Pyridoxine 5'-phosphate biosynthesis in Aquimarina atlantica

Class: Cofactor biosynthesis. Proteins placed by automatic annotation (unreviewed entries).

Sub-pathway: pyridoxine 5'-phosphate from D-erythrose 4-phosphate
Step 3 of 5: phosphoserine transaminase (EC 2.6.1.52). Genes: serC (ATO12_03285, A0A023C0N1)
  O-phospho-L-serine + 2-oxoglutarate = 3-phosphooxypyruvate + L-glutamate [RHEA:14329]
  4-(phosphooxy)-L-threonine + 2-oxoglutarate = (R)-3-hydroxy-2-oxo-4-phosphooxybutanoate + L-glutamate [RHEA:16573]
Step 5 of 5: pyridoxine 5'-phosphate synthase (EC 2.6.99.2). Genes: pdxJ (ATO12_11710, A0A023BWT1)
  3-amino-2-oxopropyl phosphate + 1-deoxy-D-xylulose 5-phosphate = pyridoxine 5'-phosphate + phosphate + 2 H2O + H(+) [RHEA:15265]
